Clusters of the STRING functional association network
Organism: Populus trichocarpa
Each line gives the genes, then the name.

A0A2K1Y6F2, A0A2K2BRT3, A0A3N7G7R8, B9GPH4_POPTR, B9IC05_POPTR -> Mixed, incl. Xyloglucan fucosyltransferase, and Protein SUPPRESSOR OF GENE SILENCING 3
A0A2K1X9S4, A0A2K1XE76, A0A2K1YT74, A0A2K1ZW09, A0A2K2BUM7, A0A3N7ELR2, A9PFZ3_POPTR, A9PGV4_POPTR, B9HJ10_POPTR, B9I1N1_POPTR, B9IMA0_POPTR, U7DYR2_POPTR -> Mixed, incl. PSRP-3/Ycf65 superfamily, and 50S ribosomal protein 5, chloroplastic
A0A2K1YG45, A0A2K1YM99, A0A2K1YXI4, A0A2K2BIJ7, B9INZ5_POPTR, U5FID3_POPTR -> Mixed, incl. Pyridoxamine 5-phosphate oxidase, and ASXL, HARE-HTH domain
A0A2K1X9S4, A0A2K1XE76, A0A2K2BUM7, A0A3N7ELR2, A9PFZ3_POPTR, B9I1N1_POPTR, B9IMA0_POPTR -> Mixed, incl. Ribosomal protein L35, and Ribosomal protein L34
A0A2K1X638, A0A2K1YUN4, A0A2K1YUN5, A0A2K1Z192, A0A2K2A062, A0A2K2AJ56, A0A2K2BQ13, A0A2K2BTV4, A0A3N7EKR9, A0A3N7FX71, B9GN37_POPTR, B9GT77_POPTR -> Mixed, incl. Uncharacterised conserved protein UCP009193, and Domain of unknown function DUF3456
A0A2K1X638, A0A2K1Z192, A0A2K2BTV4, A0A3N7EKR9, B9GN37_POPTR, B9GT77_POPTR -> Mixed, incl. Uncharacterized protein At5g64816-like, and Uncharacterised conserved protein UCP009193
POPTR_T074800, A0A2K1WW35, A0A2K1X2B0, A0A2K1XSL2, A0A2K1YMU5, A0A2K1Z0J1, A0A2K1ZAF6, A0A2K1ZDB5, A0A2K1ZMX2, A0A2K2A3N7, A0A2K2BKN7, A0A2K2C841, A0A2K2CCT2, POPTR_T176066, A0A3N7GFH2, A9P8A4_POPTR, B9GS87_POPTR, B9GVX0_POPTR, B9H2N9_POPTR, B9H671_POPTR, B9HB01_POPTR, B9HBD4_POPTR, POPTR_T160200, B9HM86_POPTR, B9I524_POPTR, B9IIZ4_POPTR, B9IN82_POPTR, B9MT81_POPTR, B9N9L2_POPTR, U5FS28_POPTR, U5GH02_POPTR, U7E087_POPTR -> Mostly uncharacterized, incl. Ubiquitin-associated protein 1, and Response to copper ion starvation
A0A2K1X2B0, A0A2K1XSL2, A0A2K1YMU5, A0A2K1Z0J1, A0A2K1ZAF6, A0A2K1ZMX2, A0A2K2C841, A9P8A4_POPTR, B9GVX0_POPTR, B9H2N9_POPTR, B9H671_POPTR, B9HB01_POPTR, B9HBD4_POPTR, POPTR_T160200, B9HM86_POPTR, B9I524_POPTR, B9IIZ4_POPTR, B9IN82_POPTR, B9MT81_POPTR, B9N9L2_POPTR, U5FS28_POPTR, U5GH02_POPTR, U7E087_POPTR -> Mostly uncharacterized, incl. Ubiquitin-associated protein 1, and Response to copper ion starvation
A0A2K1X2B0, A0A2K1XSL2, A0A2K1YMU5, A0A2K1ZAF6, A0A2K1ZMX2, A0A2K2C841, B9GVX0_POPTR, B9H2N9_POPTR, B9H671_POPTR, B9HB01_POPTR, B9HBD4_POPTR, POPTR_T160200, B9HM86_POPTR, B9I524_POPTR, B9IN82_POPTR, B9N9L2_POPTR, U5FS28_POPTR, U7E087_POPTR -> Mixed, incl. Ubiquitin-associated protein 1, and Response to copper ion starvation
A0A2K1X2B0, A0A2K1YMU5, A0A2K1ZAF6, A0A2K1ZMX2, B9GVX0_POPTR, B9H2N9_POPTR, B9H671_POPTR, POPTR_T160200, B9HM86_POPTR, B9N9L2_POPTR, U7E087_POPTR -> Mixed, incl. Response to copper ion starvation, and Transcription factor VOZ1/VOZ2
A0A2K1X2B0, A0A2K1ZMX2, B9GVX0_POPTR, B9H2N9_POPTR, POPTR_T160200 -> Mixed, incl. Transcription factor VOZ1/VOZ2, and Cyclin binding
A0A2K1XSL2, A0A2K2C841, B9HB01_POPTR, B9I524_POPTR, U5FS28_POPTR -> Ubiquitin-associated protein 1, and Polycistronic mRNA processing
A0A2K1WW35, A0A2K2BKN7, A0A2K2CCT2, POPTR_T176066, A0A3N7GFH2 -> Mixed, incl. Arv1 protein, and SPT2 chromatin protein
A0A2K1X6A5, A0A2K1Y4V1, A0A2K1ZIC6, A0A2K1ZJ23, A0A2K2ANJ5, A0A2K2B117, A9PEF9_POPTR, B9GK72_POPTR, B9H298_POPTR, B9H6E5_POPTR, B9H7S1_POPTR, B9HBG9_POPTR, B9I8L8_POPTR, B9N951_POPTR, B9NAM2_POPTR -> Mixed, incl. FLC EXPRESSOR/FLX-like, and The ELM2 (Egl-27 and MTA1 homology 2) domain is a small domain of unknown function. It is found in the MTA1 protein that is part of the NuRD complex PUBMED:10226007. The domain is usually found to the N terminus of a myb-like DNA binding domain SANT ...
A0A2K1ZIC6, A0A2K1ZJ23, B9GK72_POPTR, B9HBG9_POPTR, B9I8L8_POPTR, B9N951_POPTR -> Mixed, incl. The ELM2 (Egl-27 and MTA1 homology 2) domain is a small domain of unknown function. It is found in the MTA1 protein that is part of the NuRD complex PUBMED:10226007. The domain is usually found to the N terminus of a myb-like DNA binding domain SANT ..., and Nucleoporin Nup186/Nup192/Nup205
A0A2K1Y4V1, A0A2K2ANJ5, A0A2K2B117, A9PEF9_POPTR, B9H298_POPTR, B9H6E5_POPTR, B9H7S1_POPTR -> Mixed, incl. Trigger factor, and METABOLIC NETWORK MODULATOR 1-like
POPTR_T159400, POPTR_T087100, A0A2K1WNV0, A0A2K1WPP7, A0A2K1X661, A0A2K1Y1L5, A0A2K1Y2B0, A0A2K1YA37, A0A2K1YTK8, A0A2K1YUX5, A0A2K1Z7U2, A0A2K1ZFW8, A0A2K2A649, A0A2K2A948, A0A2K2ADG7, A0A2K2AHV4, A0A2K2AWL5, A0A2K2AXR9, A0A2K2B653, A0A2K2BA89, A0A2K2BAB0, A0A2K2BIU3, A0A2K2BIV1, A0A2K2BX77, A0A3N7EQP7, A0A3N7FRR5, A0A3N7G836, A0A3N7GMR5, A0A3N7GQG1, A0A3N7H423, A9P856_POPTR, A9P995_POPTR, A9PAD0_POPTR, A9PCP0_POPTR, B9GKH7_POPTR, B9GMN4_POPTR, B9GN47_POPTR, B9GU25_POPTR, B9GW89_POPTR, POPTR_T150100, B9H745_POPTR, B9IEN6_POPTR, B9IIV5_POPTR, B9N456_POPTR, U5G6M4_POPTR, POPTR_T150400 -> Mostly uncharacterized, incl. Protein BPS1, chloroplastic, and N-glycan antennae elongation in the medial/trans-Golgi
POPTR_T159400, A0A2K1WNV0, A0A2K1WPP7, A0A2K1X661, A0A2K1Y1L5, A0A2K1Y2B0, A0A2K1YA37, A0A2K1YTK8, A0A2K1YUX5, A0A2K1Z7U2, A0A2K1ZFW8, A0A2K2A649, A0A2K2A948, A0A2K2AHV4, A0A2K2AWL5, A0A2K2B653, A0A2K2BA89, A0A2K2BAB0, A0A2K2BIU3, A0A2K2BIV1, A0A3N7EQP7, A0A3N7FRR5, A0A3N7G836, A0A3N7GMR5, A0A3N7GQG1, A9P856_POPTR, A9PAD0_POPTR, B9GKH7_POPTR, B9GN47_POPTR, B9GU25_POPTR, POPTR_T150100, B9IEN6_POPTR, B9IIV5_POPTR, B9N456_POPTR, U5G6M4_POPTR, POPTR_T150400 -> Mostly uncharacterized, incl. Protein BPS1, chloroplastic, and WPP domain-interacting tail-anchored protein
POPTR_T159400, A0A2K1WNV0, A0A2K1WPP7, A0A2K1X661, A0A2K1Y1L5, A0A2K1YA37, A0A2K1YTK8, A0A2K1YUX5, A0A2K1Z7U2, A0A2K2A649, A0A2K2A948, A0A2K2AHV4, A0A2K2AWL5, A0A2K2B653, A0A2K2BA89, A0A2K2BAB0, A0A2K2BIU3, A0A2K2BIV1, A0A3N7EQP7, A0A3N7FRR5, A0A3N7G836, A0A3N7GMR5, A0A3N7GQG1, A9P856_POPTR, B9GKH7_POPTR, B9GN47_POPTR, B9GU25_POPTR, POPTR_T150100, B9IEN6_POPTR, B9IIV5_POPTR, POPTR_T150400 -> Mostly uncharacterized, incl. WPP domain-interacting tail-anchored protein, and SMN complex
POPTR_T159400, A0A2K1WNV0, A0A2K1WPP7, A0A2K1X661, A0A2K1Y1L5, A0A2K1YA37, A0A2K1YTK8, A0A2K1Z7U2, A0A2K2A649, A0A2K2A948, A0A2K2AWL5, A0A2K2B653, A0A2K2BA89, A0A2K2BAB0, A0A2K2BIU3, A0A2K2BIV1, A0A3N7EQP7, A0A3N7G836, A0A3N7GMR5, A9P856_POPTR, B9GKH7_POPTR, B9GN47_POPTR, B9GU25_POPTR, POPTR_T150100, B9IIV5_POPTR, POPTR_T150400 -> Mostly uncharacterized, incl. WPP domain-interacting tail-anchored protein, and SMN complex
POPTR_T159400, A0A2K1WPP7, A0A2K1YA37, A0A2K1Z7U2, A0A2K2A948, A0A2K2AWL5, A0A2K2B653, A0A2K2BA89, A0A2K2BAB0, A0A2K2BIU3, A0A2K2BIV1, A0A3N7EQP7, A0A3N7G836, A0A3N7GMR5, A9P856_POPTR, B9GKH7_POPTR, B9GN47_POPTR, B9GU25_POPTR, POPTR_T150100, B9IIV5_POPTR, POPTR_T150400 -> Mixed, incl. Protein BPS1, chloroplastic, and Protein of unknown function DUF3527
A0A2K1WPP7, A0A2K2A948, A0A2K2AWL5, A0A2K2B653, A0A2K2BA89, A0A2K2BIU3, A0A3N7G836, A0A3N7GMR5, A9P856_POPTR, B9GKH7_POPTR, POPTR_T150100, B9IIV5_POPTR, POPTR_T150400 -> Mixed, incl. Protein of unknown function DUF3527, and Domain of unknown function DUF3741
A0A2K2AWL5, A0A3N7G836, A0A3N7GMR5, A9P856_POPTR, B9GKH7_POPTR -> Mixed, incl. Protein of unknown function DUF3527, and Domain of unknown function DUF3741
A0A2K2A948, A0A2K2B653, A0A2K2BA89, POPTR_T150100, B9IIV5_POPTR -> Mixed, incl. Plant calmodulin-binding domain, and Protein of unknown function DUF3527
POPTR_T159400, A0A2K1Z7U2, A0A2K2BAB0, A0A2K2BIV1, B9GN47_POPTR, B9GU25_POPTR -> Mixed, incl. KIP1-like protein, and Domain of unknown function DUF630
A0A2K1WNV0, A0A2K1X661, A0A2K1Y1L5, A0A2K1YTK8, A0A2K2A649 -> WPP domain-interacting tail-anchored protein, and SMN complex
A0A2K1YUX5, A0A2K2AHV4, A0A3N7FRR5, A0A3N7GQG1, B9IEN6_POPTR -> Mixed, incl. Uncharacterized protein At4g38062-like, and Domain in the N-terminus of transcription elongation factor S-II (and elsewhere)
A0A2K1Y2B0, A0A2K1ZFW8, A9PAD0_POPTR, B9N456_POPTR, U5G6M4_POPTR -> Mixed, incl. Peptidyl-threonine modification, and Late embryogenesis abundant protein
POPTR_T087100, A0A2K2ADG7, A0A2K2AXR9, A0A2K2BX77, A0A3N7H423, A9P995_POPTR, A9PCP0_POPTR, B9GMN4_POPTR, B9GW89_POPTR, B9H745_POPTR -> Mixed, incl. Peptidyl-threonine modification, and Plant protein of unknown function
A0A2K2ADG7, A9P995_POPTR, A9PCP0_POPTR, B9GW89_POPTR, B9H745_POPTR -> Mixed, incl. Peptidyl-threonine modification, and Chromosome, centromeric region
POPTR_T087100, A0A2K2AXR9, A0A2K2BX77, A0A3N7H423, B9GMN4_POPTR -> Mixed, incl. Plant protein of unknown function
A0A2K1WPL4, A0A2K1X6P5, A0A2K1XT89, A0A2K1Y2R2, A0A2K1Y4K4, A0A2K1YF00, A0A2K1YM61, A0A2K1YXY9, A0A2K1Z0L5, A0A2K2AES6, A0A2K2AIA7, A0A2K2BA57, A0A2K2BPE0, A0A3N7EQW6, A0A3N7FZ24, A0A3N7G1P3, A0A3N7GNJ3, A9P8R6_POPTR, B9GEK9_POPTR, B9GFY6_POPTR, B9GJI6_POPTR, B9GQ75_POPTR, B9H5J9_POPTR, B9H782_POPTR, B9I0P4_POPTR, B9I459_POPTR, B9IG52_POPTR, B9IJ05_POPTR, B9IPH4_POPTR, U5GEW5_POPTR -> Mostly uncharacterized, incl. WEB family, and Filament-like plant protein
A0A2K1WPL4, A0A2K1X6P5, A0A2K1XT89, A0A2K1Y2R2, A0A2K1Y4K4, A0A2K1YF00, A0A2K1YM61, A0A2K1YXY9, A0A2K1Z0L5, A0A2K2AES6, A0A2K2BA57, A0A2K2BPE0, A0A3N7FZ24, A0A3N7G1P3, A0A3N7GNJ3, A9P8R6_POPTR, B9GJI6_POPTR, B9GQ75_POPTR, B9H5J9_POPTR, B9H782_POPTR, B9I0P4_POPTR, B9I459_POPTR, B9IG52_POPTR, U5GEW5_POPTR -> Mostly uncharacterized, incl. DUF3741-associated sequence motif, and Uncharacterized protein At1g65710-like
A0A2K1WPL4, A0A2K1Y2R2, A0A2K1Y4K4, A0A2K1YM61, A0A2K1YXY9, A0A2K1Z0L5, A0A2K2AES6, A0A2K2BPE0, A0A3N7GNJ3, B9H5J9_POPTR, B9I0P4_POPTR, B9I459_POPTR, B9IG52_POPTR, U5GEW5_POPTR -> Mostly uncharacterized, incl. Uncharacterized protein At1g65710-like, and Kelch motif
A0A2K1WRG3, A0A2K1Y437, A0A2K1YLW7, A0A2K2ABB8, A9PGN8_POPTR, B9HJY3_POPTR -> Ribosomal L18 of archaea, bacteria, mitoch. and chloroplast
A0A2K1YXY9, A0A2K2AES6, A0A2K2BPE0, A0A3N7GNJ3, B9I0P4_POPTR -> Mixed, incl. Protein LONGIFOLIA 1/2, and Domain of unknown function DUF3741
A0A2K1WPL4, A0A2K1Y2R2, A0A2K1Y4K4, A0A2K1YM61, U5GEW5_POPTR -> Mixed, incl. WEB family, and Protein BPS1, chloroplastic
A0A2K1XT89, A0A2K1YF00, A0A2K2BA57, A0A3N7G1P3, A9P8R6_POPTR, B9GQ75_POPTR, B9H782_POPTR -> Mixed, incl. At1g76070-like, and Filament-like plant protein
A0A3N7EQW6, B9GEK9_POPTR, B9GFY6_POPTR, B9IJ05_POPTR, B9IPH4_POPTR -> Mixed, incl. Synaptonemal complex, and Interactor of constitutive active ROPs
POPTR_T150300, A0A2K1WZH4, A0A2K1X065, A0A2K1X1A9, A0A2K1X5G8, A0A2K1XCT5, A0A2K1XDU6, A0A2K1XFF0, A0A2K1XXL6, A0A2K1YEY6, A0A2K1YQ02, A0A2K1YQH3, A0A2K1YRB8, A0A2K1YSS3, A0A2K1YV13, A0A2K1Z2D5, A0A2K1Z7T8, A0A2K1ZEF3, A0A2K1ZG40, A0A2K1ZHQ4, A0A2K1ZIR7, A0A2K1ZUE2, A0A2K1ZZH4, A0A2K2A7R3, A0A2K2AEQ9, A0A2K2AHY9, A0A2K2AKN7, A0A2K2ALH2, A0A2K2AWM1, A0A2K2AY88, A0A2K2B4G6, A0A2K2B6G5, A0A2K2BD56, A0A2K2BHK6, A0A2K2BVA3, A0A2K2C343, A0A2K2CA33, A0A3N7F5R5, A0A3N7FSB5, B9GQY2_POPTR, B9GUG2_POPTR, B9H1Q3_POPTR, B9HJV4_POPTR, B9HM55_POPTR, B9HQN8_POPTR, B9HQY4_POPTR, B9HS22_POPTR, B9HV79_POPTR, B9ID03_POPTR, U5FUE4_POPTR -> Mixed, incl. Protein of unknown function DUF3527, and Protein BPS1, chloroplastic
